Galactose metabolism - Aristolochia californica
KEGG pathway acak00052
Organism: Aristolochia californica (Eukaryotes > Plants > other Core angiosperms > Birthwort family)
Projected from a reference pathway through KEGG orthologs, so not all of it need apply to this organism.
Only part of this genome's gene assignments is listed here.
Class: Metabolism > Carbohydrate metabolism

Galactose degradation, Leloir pathway, galactose => alpha-D-glucose-1P (module M00632, partly present)
Step 1: D-Galactose <=> alpha-D-Galactose (R10619, EC 5.1.3.3). Catalysed by aldose 1-epimerase: 137937025.
Step 2: alpha-D-Galactose => alpha-D-Galactose 1-phosphate. Reaction R01092.
Step 3: alpha-D-Galactose 1-phosphate + UDP-glucose <=> UDP-alpha-D-galactose + D-Glucose 1-phosphate. UDP-glucose + alpha-D-Galactose 1-phosphate <=> D-Glucose 1-phosphate + UDP-alpha-D-galactose (R00955, EC 2.7.7.12). Catalysed by UDPglucose--hexose-1-phosphate uridylyltransferase: 137947866.
Step 4: UDP-alpha-D-galactose <=> UDP-glucose. Reaction R00291.

Further reactions
  D-Tagatose 6-phosphate <=> D-Tagatose 1,6-bisphosphate. D-Tagatose 6-phosphate + ATP <=> D-Tagatose 1,6-bisphosphate + ADP (R03236, EC 2.7.1.11). Catalysed by 6-phosphofructokinase 1: 137937479, 137941426, 137947935, 137950023.
  D-Tagatose 6-phosphate <=> D-Tagatose 1,6-bisphosphate. CTP + D-Tagatose 6-phosphate <=> CDP + D-Tagatose 1,6-bisphosphate (R03237, EC 2.7.1.11). Catalysed by 6-phosphofructokinase 1: 137937479, 137941426, 137947935, 137950023.
  D-Tagatose 6-phosphate <=> D-Tagatose 1,6-bisphosphate. UTP + D-Tagatose 6-phosphate <=> UDP + D-Tagatose 1,6-bisphosphate (R03238, EC 2.7.1.11). Catalysed by 6-phosphofructokinase 1: 137937479, 137941426, 137947935, 137950023.
  D-Tagatose 6-phosphate <=> D-Tagatose 1,6-bisphosphate. ITP + D-Tagatose 6-phosphate <=> IDP + D-Tagatose 1,6-bisphosphate (R03239, EC 2.7.1.11). Catalysed by 6-phosphofructokinase 1: 137937479, 137941426, 137947935, 137950023.
  alpha-D-Galactose 1-phosphate <=> UDP-alpha-D-galactose. UTP + alpha-D-Galactose 1-phosphate <=> Diphosphate + UDP-alpha-D-galactose (R00502, EC 2.7.7.64). Catalysed by UDP-sugar pyrophosphorylase: 137955660.
  Lactose => alpha-D-Glucose + D-Galactose. Lactose + H2O <=> alpha-D-Glucose + D-Galactose (R01678, EC 3.2.1.23). Catalysed by beta-galactosidase: 137945252; beta-galactosidase: 137945521.
  alpha-D-Glucose <=> alpha-D-Glucose 6-phosphate. ATP + alpha-D-Glucose <=> ADP + alpha-D-Glucose 6-phosphate (R01786, EC 2.7.1.1). Catalysed by hexokinase: 137936130, 137953470, 137955753.
  Galactan => D-Galactose. Galactan + H2O <=> D-Galactose + Galactan (R01105, EC 3.2.1.23). Catalysed by beta-galactosidase: 137945252.
  alpha-D-Galactosyl-(1->3)-1D-myo-inositol <=> D-Galactose + myo-Inositol. alpha-D-Galactosyl-(1->3)-1D-myo-inositol + H2O <=> myo-Inositol + D-Galactose (R01194, EC 3.2.1.22). Catalysed by alpha-galactosidase: 137938969, 137965687.
  Sucrose + alpha-D-Galactosyl-(1->3)-1D-myo-inositol => Raffinose. alpha-D-Galactosyl-(1->3)-1D-myo-inositol + Sucrose <=> myo-Inositol + Raffinose (R02411, EC 2.4.1.82). Catalysed by raffinose synthase: 137935011.
  Raffinose => Sucrose. Raffinose + H2O <=> D-Galactose + Sucrose (R01103, EC 3.2.1.22). Catalysed by alpha-galactosidase: 137938969, 137965687.
  Sucrose => D-Glucose + D-Fructose. Sucrose + H2O <=> D-Fructose + D-Glucose (R00801, EC 3.2.1.20, 3.2.1.26). Catalysed by alpha-glucosidase: 137952248; beta-fructofuranosidase: 137947932, 137958461.
  Raffinose => Melibiose. Raffinose + H2O <=> Melibiose + D-Fructose (R02410, EC 3.2.1.26). Catalysed by beta-fructofuranosidase: 137947932, 137958461.
  Melibiose => D-Galactose + D-Glucose. Melibiose + H2O <=> D-Galactose + D-Glucose (R01101, EC 3.2.1.22). Catalysed by alpha-galactosidase: 137938969, 137965687.
  Raffinose => Stachyose. alpha-D-Galactosyl-(1->3)-1D-myo-inositol + Raffinose <=> myo-Inositol + Stachyose (R03418, EC 2.4.1.67). Catalysed by stachyose synthetase: 137959802.
  Stachyose => D-Galactose + Raffinose. Stachyose + H2O <=> Raffinose + D-Galactose (R03634, EC 3.2.1.22). Catalysed by alpha-galactosidase: 137938969, 137965687.
  Stachyose => D-Gal alpha 1->6D-Gal alpha 1->6D-Glucose. Stachyose + H2O <=> D-Gal alpha 1->6D-Gal alpha 1->6D-Glucose + D-Fructose (R03635, EC 3.2.1.26). Catalysed by beta-fructofuranosidase: 137947932, 137958461.
  D-Gal alpha 1->6D-Gal alpha 1->6D-Glucose => Melibiose + D-Galactose. D-Gal alpha 1->6D-Gal alpha 1->6D-Glucose + H2O <=> D-Galactose + Melibiose (R05549, EC 3.2.1.22). Catalysed by alpha-galactosidase: 137938969, 137965687.
  D-Glucose 1-phosphate <=> UDP-glucose. UTP + D-Glucose 1-phosphate <=> Diphosphate + UDP-glucose (R00289, EC 2.7.7.64, 2.7.7.9). Catalysed by UTP--glucose-1-phosphate uridylyltransferase: 137938183; UDP-sugar pyrophosphorylase: 137955660.
  3-beta-D-Galactosyl-sn-glycerol <=> Glycerol + D-Galactose. 3-beta-D-Galactosyl-sn-glycerol + H2O <=> D-Galactose + Glycerol (R01104, EC 3.2.1.22). Catalysed by alpha-galactosidase: 137938969, 137965687.
  Epimelibiose <=> D-Mannose + D-Galactose. Epimelibiose + H2O <=> D-Mannose + D-Galactose (R01329, EC 3.2.1.22). Catalysed by alpha-galactosidase: 137938969, 137965687.
  Melibiitol <=> D-Sorbitol + D-Galactose. Melibiitol + H2O <=> D-Sorbitol + D-Galactose (R02926, EC 3.2.1.22). Catalysed by alpha-galactosidase: 137938969, 137965687.
